Pathway: Propanoate metabolism - Bos javanicus (banteng)
KEGG pathway bjv00640
Organism: Bos javanicus (banteng) (Eukaryotes > Animals > Mammals > Artiodactyla)
Genes are placed on KEGG's reference pathway by orthology. The organism may not use every step.
Only part of this genome's gene assignments is listed here.
Class: Metabolism > Carbohydrate metabolism

[Malonate semialdehyde pathway, propanoyl-CoA => acetyl-CoA (module M00013, partly present)]
(1) Propanoyl-CoA <=> Propenoyl-CoA. Electron-transferring flavoprotein + Propanoyl-CoA <=> Reduced electron-transferring flavoprotein + Propenoyl-CoA (R04432, EC 1.3.8.1). Catalysed by butyryl-CoA dehydrogenase: ACADS (133228953). Alternatively: Propanoyl-CoA + Oxygen <=> Propenoyl-CoA + Hydrogen peroxide (R12356, EC 1.3.3.6). Catalysed by acyl-CoA oxidase: ACOX1 (133232854), ACOX3 (133249912).
(2) Propenoyl-CoA <=> 3-Hydroxypropionyl-CoA. 3-Hydroxypropionyl-CoA <=> Propenoyl-CoA + H2O (R03045, EC 4.2.1.17). Catalysed by enoyl-CoA hydratase / 3-hydroxyacyl-CoA dehydrogenase / 3,2-trans-enoyl-CoA isomerase: EHHADH (133245948); enoyl-CoA hydratase / long-chain 3-hydroxyacyl-CoA dehydrogenase: HADHA (133257330).
(3) 3-Hydroxypropionyl-CoA => 3-Hydroxypropanoate. 3-Hydroxypropanoate + CoA <=> 3-Hydroxypropionyl-CoA + H2O (R03158, EC 3.1.2.4). Catalysed by 3-hydroxyisobutyryl-CoA hydrolase: HIBCH (133257205).
(4) 3-Hydroxypropanoate <=> 3-Oxopropanoate. Reaction R01608.
(5) 3-Oxopropanoate => Acetyl-CoA. 3-Oxopropanoate + CoA + NAD+ <=> Acetyl-CoA + CO2 + NADH + H+ (R00705, EC 1.2.1.18, 1.2.1.27). Catalysed by malonate-semialdehyde dehydrogenase (acetylating) / methylmalonate-semialdehyde dehydrogenase: ALDH6A1 (133254949). Alternatively: 3-Oxopropanoate + CoA + NADP+ <=> Acetyl-CoA + CO2 + NADPH + H+ (R00706, EC 1.2.1.18). Catalysed by malonate-semialdehyde dehydrogenase (acetylating) / methylmalonate-semialdehyde dehydrogenase: ALDH6A1.

[Propanoyl-CoA metabolism, propanoyl-CoA => succinyl-CoA (module M00741, partly present)]
(1) Propanoyl-CoA => (S)-Methylmalonyl-CoA. ATP + Propanoyl-CoA + HCO3- <=> ADP + Orthophosphate + (S)-Methylmalonyl-CoA (R01859, EC 6.4.1.3). Catalysed by propionyl-CoA carboxylase alpha subunit: PCCA (133258569); propionyl-CoA carboxylase beta subunit: PCCB (133253894).
(2) (S)-Methylmalonyl-CoA <=> (R)-Methylmalonyl-CoA. Reaction R02765.
(3) (R)-Methylmalonyl-CoA <=> Succinyl-CoA (R00833, EC 5.4.99.2). Catalysed by methylmalonyl-CoA mutase: MMUT (133236375).

[Further reactions]
  Propanoyl-CoA <=> Propionyladenylate. Propionyladenylate + CoA <=> AMP + Propanoyl-CoA (R00926, EC 6.2.1.1, 6.2.1.17). Catalysed by acetyl-CoA synthetase: ACSS1 (133259217), ACSS2 (133259636); propionyl-CoA synthetase: ACSS3 (133247167).
  Propionyladenylate <=> Propanoate. ATP + Propanoate <=> Diphosphate + Propionyladenylate (R01354, EC 6.2.1.1, 6.2.1.17). Catalysed by acetyl-CoA synthetase: ACSS1, ACSS2; propionyl-CoA synthetase: ACSS3.
  Thiamin diphosphate + 2-Oxobutanoate => 2-(alpha-Hydroxypropyl)thiamine diphosphate. 2-Oxobutanoate + Thiamin diphosphate <=> 2-(alpha-Hydroxypropyl)thiamine diphosphate + CO2 (R10996, EC 1.2.4.4). Catalysed by 2-oxoisovalerate dehydrogenase E1 component subunit alpha: BCKDHA (133230643).
  2-(alpha-Hydroxypropyl)thiamine diphosphate + Enzyme N6-(lipoyl)lysine <=> Enzyme N6-(S-propyldihydrolipoyl)lysine + Thiamin diphosphate (R10997, EC 1.2.4.4). Catalysed by 2-oxoisovalerate dehydrogenase E1 component subunit alpha: BCKDHA.
  Enzyme N6-(S-propyldihydrolipoyl)lysine => Enzyme N6-(dihydrolipoyl)lysine + Propanoyl-CoA. Propanoyl-CoA + Enzyme N6-(dihydrolipoyl)lysine <=> CoA + Enzyme N6-(S-propyldihydrolipoyl)lysine (R10998, EC 2.3.1.168). Catalysed by 2-oxoisovalerate dehydrogenase E2 component (dihydrolipoyl transacylase): DBT (133244222).
  Enzyme N6-(dihydrolipoyl)lysine => Enzyme N6-(lipoyl)lysine. Enzyme N6-(dihydrolipoyl)lysine + NAD+ <=> Enzyme N6-(lipoyl)lysine + NADH + H+ (R07618, EC 1.8.1.4). Catalysed by dihydrolipoyl dehydrogenase: DLD (133246063).
  Acetyl-CoA => Malonyl-CoA. ATP + Acetyl-CoA + HCO3- <=> ADP + Orthophosphate + Malonyl-CoA (R00742, EC 6.4.1.2). Catalysed by acetyl-CoA carboxylase / biotin carboxylase 2: ACACB (133228979); acetyl-CoA carboxylase / biotin carboxylase 1: ACACA (133231754).
  Malonyl-CoA => Acetyl-CoA. Malonyl-CoA <=> Acetyl-CoA + CO2 (R00233, EC 4.1.1.9). Catalysed by malonyl-CoA decarboxylase: MLYCD (133230024).
  (S)-Methylmalonyl-CoA => Propanoyl-CoA. (S)-Methylmalonyl-CoA <=> Propanoyl-CoA + CO2 (R00923, EC 4.1.1.-). Catalysed by ethylmalonyl-CoA/methylmalonyl-CoA decarboxylase: ECHDC1 (133253741).
  (S)-Methylmalonate semialdehyde => Propanoyl-CoA. (S)-Methylmalonate semialdehyde + CoA + NAD+ <=> Propanoyl-CoA + CO2 + NADH + H+ (R00935, EC 1.2.1.27). Catalysed by malonate-semialdehyde dehydrogenase (acetylating) / methylmalonate-semialdehyde dehydrogenase: ALDH6A1.
  Succinate <=> Succinyl-CoA. GTP + Succinate + CoA <=> GDP + Orthophosphate + Succinyl-CoA (R00432, EC 6.2.1.4). Catalysed by succinyl-CoA synthetase alpha subunit: SUCLG1 (133257167); succinyl-CoA synthetase beta subunit: SUCLG2 (133235233), SUCLA2 (133258218).
